# Sesquiterpenoid and triterpenoid biosynthesis - Streptomyces liangshanensis
KEGG pathway slia00909
Organism: Streptomyces liangshanensis (Prokaryotes > Bacteria > Actinomycetota > Streptomyces)
Projected from a reference pathway through KEGG orthologs, so not all of it need apply to this organism.
Class: Metabolism > Metabolism of terpenoids and polyketides

Reactions:
  Squalene <=> Diploptene (R07322, EC 5.4.99.17). Catalysed by squalene-hopene/tetraprenyl-beta-curcumene cyclase: shc (HA039_04290).
  Squalene => Diplopterol. Squalene + H2O <=> Diplopterol (R07323, EC 4.2.1.129). Catalysed by squalene-hopene/tetraprenyl-beta-curcumene cyclase: shc.
  trans,trans-Farnesyl diphosphate => (1E,4S,5E,7R)-Germacra-1(10),5-dien-11-ol. trans,trans-Farnesyl diphosphate + H2O <=> (1E,4S,5E,7R)-Germacra-1(10),5-dien-11-ol + Diphosphate (R07647, EC 4.2.3.22). Catalysed by germacradienol/geosmin synthase: HA039_17755.
  (1E,4S,5E,7R)-Germacra-1(10),5-dien-11-ol => Geosmin. (1E,4S,5E,7R)-Germacra-1(10),5-dien-11-ol + H2O <=> Geosmin + Acetone (R09487, EC 4.1.99.16). Catalysed by germacradienol/geosmin synthase: HA039_17755.
  trans,trans-Farnesyl diphosphate => (-)-Germacrene D. trans,trans-Farnesyl diphosphate <=> (-)-Germacrene D + Diphosphate (R07648, EC 4.2.3.75). Catalysed by germacradienol/geosmin synthase: HA039_17755.
